Pathway: DNA replication - Alistipes shahii
KEGG pathway ash03030
Organism: Alistipes shahii (Prokaryotes > Bacteria > Bacteroidota > Alistipes)
The steps and any description are KEGG's general ones. This genome's genes are matched to them by orthology.
Class: Genetic Information Processing > Replication and repair

Genes
AL1_05150: DNA polymerase III, epsilon subunit and related 3'-5' exonucleases [K02342; EC 2.7.7.7]
AL1_05260: DNA polymerase III, alpha subunit [K02337; EC 2.7.7.7]
AL1_15270: hypothetical protein [K02341; EC 2.7.7.7]
AL1_25170: DNA polymerase III, delta subunit [K02340; EC 2.7.7.7]
AL1_05140: DNA polymerase III, beta subunit [K02338; EC 2.7.7.7]
AL1_17100: primary replicative DNA helicase [K02314; EC 5.6.2.3]
AL1_20040: DNA primase, catalytic core [K02316; EC 2.7.7.101]
AL1_01660: single stranded DNA-binding protein (ssb) [K03111]
AL1_16300: RNase HII [K03470; EC 3.1.26.4]
AL1_16110: DNA polymerase I [K02335; EC 2.7.7.7]
AL1_02900: DNA ligase, NAD-dependent [K01972; EC 6.5.1.2]
